MapMan bin: Carbohydrate metabolism > nucleotide sugar biosynthesis > GDP-L-fucose biosynthesis
Species: Acer truncatum
Database: MapMan bin assignment (PLAZA 5.0)
Identifier: 3.13.2
Parent bin: Carbohydrate metabolism > nucleotide sugar biosynthesis
Child terms with annotated genes: Carbohydrate metabolism > nucleotide sugar biosynthesis > GDP-L-fucose biosynthesis > de novo biosynthesis (2); Carbohydrate metabolism > nucleotide sugar biosynthesis > GDP-L-fucose biosynthesis > salvage biosynthesis (1)

Carbohydrate metabolism > nucleotide sugar biosynthesis > GDP-L-fucose biosynthesis > de novo biosynthesis (2):
Atru.chr3.783 Atru.chr7.401

Carbohydrate metabolism > nucleotide sugar biosynthesis > GDP-L-fucose biosynthesis > salvage biosynthesis (1):
Atru.chr5.713
